Proline degradation in Salinigranum rubrum GX10

Genome GCF_002906575.1 (Euryarchaeota); 2 of 2 orthologous groups present.

- AdhE, Succinate-semialdehyde dehydrogenase (COG1012; EC 1.2.1.16): C2R22_RS01250 (WP_103423958.1, 481 aa), C2R22_RS04300 (WP_103424664.1, 482 aa), C2R22_RS07575 (WP_103425219.1, 508 aa), C2R22_RS13060 (WP_103426144.1, 468 aa), C2R22_RS14905 (WP_281259290.1, 461 aa), C2R22_RS24240 (WP_245903122.1, 452 aa), C2R22_RS24400 (WP_245903124.1, 534 aa)
- PutA, Proline dehydrogenase (COG0506; EC 1.5.5.2): C2R22_RS07590 (WP_103425222.1, 278 aa)
